Histidine metabolism in Rufibacter tibetensis 1351
Subsystem of EMBL GEMs Rufibacter tibetensis 1351, a genome-scale metabolic model of Rufibacter tibetensis 1351. It holds 14 reactions and 13 genes.
The model file names no subsystems; reactions are grouped by the subsystem or pathway that their identifiers have in BiGG, VMH, KEGG or MetaCyc, so a group may be only a fragment of its pathway.

- ATP + Alpha-D-Ribose 5-phosphate <-> AMP + H+ + 5-Phospho-alpha-D-ribose 1-diphosphate in the cytosol. Phosphoribosylpyrophosphate synthetase (EC 2.7.6.1), encoded by WP_062542719.1.
- ATP + 5-Phospho-alpha-D-ribose 1-diphosphate -> Diphosphate + 1-(5-Phosphoribosyl)-ATP in the cytosol. ATP phosphoribosyltransferase (EC 2.4.2.17), encoded by WP_062545210.1.
- H2O + 1-(5-Phosphoribosyl)-ATP -> H+ + Diphosphate + 1-(5-Phosphoribosyl)-AMP in the cytosol. Phosphoribosyl-ATP pyrophosphatase (EC 3.6.1.31), encoded by WP_062545203.1 or WP_062545209.1.
- H2O + 1-(5-Phosphoribosyl)-AMP -> 1-(5-Phosphoribosyl)-5-[(5-phosphoribosylamino)methylideneamino]imidazole-4-carboxamide in the cytosol. Phosphoribosyl-AMP cyclohydrolase (EC 3.5.4.19), encoded by WP_062545203.1 or WP_062545209.1.
- 1-(5-Phosphoribosyl)-5-[(5-phosphoribosylamino)methylideneamino]imidazole-4-carboxamide <-> 5-[(5-phospho-1-deoxyribulos-1-ylamino)methylideneamino]-1-(5-phosphoribosyl)imidazole-4-carboxamide in the cytosol. 1-(5-phosphoribosyl)-5-[(5-phosphoribosylamino)methylideneamino)imidazole-4-carboxamide isomerase (EC 5.3.1.16), encoded by WP_062545205.1.
- L-Glutamine + 5-[(5-phospho-1-deoxyribulos-1-ylamino)methylideneamino]-1-(5-phosphoribosyl)imidazole-4-carboxamide -> 5-Amino-1-(5-Phospho-D-ribosyl)imidazole-4-carboxamide + D-erythro-1-(Imidazol-4-yl)glycerol 3-phosphate + L-Glutamate + H+ in the cytosol. Imidazole-glycerol-3-phosphate synthase (EC 4.1.3.-), encoded by WP_062545204.1.
- D-erythro-1-(Imidazol-4-yl)glycerol 3-phosphate -> H2O + 3-(Imidazol-4-yl)-2-oxopropyl phosphate in the cytosol. Imidazoleglycerol-phosphate dehydratase (EC 4.2.1.19), encoded by WP_062545207.1.
- L-Glutamate + 3-(Imidazol-4-yl)-2-oxopropyl phosphate -> 2-Oxoglutarate + L-Histidinol phosphate in the cytosol. Histidinol-phosphate transaminase (EC 2.6.1.9), encoded by WP_062545208.1.
- H2O + L-Histidinol phosphate -> L-Histidinol + Phosphate in the cytosol. Histidinol-phosphatase (EC 3.1.3.15), encoded by WP_062543491.1 or WP_062545207.1.
- H2O + L-Histidinol + 2 NAD+ -> 3 H+ + L-Histidine + 2 NADH in the cytosol. Histidinol dehydrogenase (EC 1.1.1.23), encoded by WP_062545209.1.
- L-Histidine -> Ammonium + Urocanate in the cytosol. Histidase r (EC 4.3.1.3), encoded by WP_062544879.1.
- H2O + Urocanate -> 4-Imidazolone-5-propanoate in the cytosol. Urocanase (EC 4.2.1.49), encoded by WP_062544614.1.
- H2O + 4-Imidazolone-5-propanoate -> H+ + N-Formimidoyl-L-glutamate in the cytosol. Imidazolonepropionase (EC 3.5.2.7), encoded by WP_062542403.1.
- H+ + H2O + N-Formimidoyl-L-glutamate -> L-Glutamate + Formamide in the cytosol. Formimidoylglutamase (EC 3.5.3.8), encoded by WP_062544617.1.

Genes: WP_062545210.1, WP_062544617.1, WP_062544879.1, WP_062545209.1, WP_062543491.1, WP_062545207.1, WP_062545208.1, WP_062545204.1, WP_062542403.1, WP_062545203.1, WP_062545205.1, WP_062542719.1, WP_062544614.1